Organism: Planobispora rosea. Proteins placed by automatic annotation (unreviewed entries).

Sub-pathway: (S)-tetrahydrodipicolinate from L-aspartate
Step 1 of 4: aspartate kinase (EC 2.7.2.4). Genes: Pro02_01420 (A0A8J3RV06)
  L-aspartate + ATP = 4-phospho-L-aspartate + ADP [RHEA:23776]
Step 2 of 4: aspartate-semialdehyde dehydrogenase (EC 1.2.1.11). Genes: asd (Pro02_01430, A0A8J3RUR6)
  L-aspartate 4-semialdehyde + phosphate + NADP(+) = 4-phospho-L-aspartate + NADPH + H(+) [RHEA:24284]
Step 3 of 4: 4-hydroxy-tetrahydrodipicolinate synthase (EC 4.3.3.7). Genes: dapA2_1 (Pro02_07260, A0A8J3S285)
  L-aspartate 4-semialdehyde + pyruvate = (2S,4S)-4-hydroxy-2,3,4,5-tetrahydrodipicolinate + H2O + H(+) [RHEA:34171]

Sub-pathway: LL-2,6-diaminopimelate from (S)-tetrahydrodipicolinate (succinylase route)
Step 1 of 3: 2,3,4,5-tetrahydropyridine-2,6-dicarboxylate N-succinyltransferase (EC 2.3.1.117). Genes: dapD (Pro02_40280, A0A8J3S2F7)
  (S)-2,3,4,5-tetrahydrodipicolinate + succinyl-CoA + H2O = (S)-2-succinylamino-6-oxoheptanedioate + CoA [RHEA:17325]
Step 3 of 3: succinyl-diaminopimelate desuccinylase (EC 3.5.1.18). Genes: Pro02_03700 (A0A8J3WAM3)
  N-succinyl-(2S,6S)-2,6-diaminopimelate + H2O = (2S,6S)-2,6-diaminopimelate + succinate [RHEA:22608]

Sub-pathway: DL-2,6-diaminopimelate from LL-2,6-diaminopimelate
Step 1 of 1: diaminopimelate epimerase (EC 5.1.1.7). Genes: dapF (Pro02_06600, A0A8J3RUW9)
  (2S,6S)-2,6-diaminopimelate = meso-2,6-diaminopimelate [RHEA:15393]

Sub-pathway: L-lysine from DL-2,6-diaminopimelate
Step 1 of 1: diaminopimelate decarboxylase (EC 4.1.1.20). Genes: lysA_1 (Pro02_23800, A0A8J3WCL7)
  meso-2,6-diaminopimelate + H(+) = L-lysine + CO2 [RHEA:15101]

Pathway: L-lysine biosynthesis via DAP pathway (amino-acid biosynthesis) in Planobispora rosea.
